Organism: Nicoliella spurrieriana SGEP1 A5, genome GCF_023380205.1 (Bacilli); 8 of 18 orthologous groups of one pathway present.

- GpsA, Glycerol-3-phosphate dehydrogenase (COG0240; EC 1.1.1.94): MOO44_RS02035 (WP_260116781.1, 338 aa)
  (1) sn-glycerol 3-phosphate + NAD(+) = dihydroxyacetone phosphate + NADH + H(+). (2) sn-glycerol 3-phosphate + NADP(+) = dihydroxyacetone phosphate + NADPH + H(+)
- PksG, 3-hydroxy-3-methylglutaryl CoA synthase (COG3425; EC 2.3.3.10): MOO44_RS06260 (WP_260116290.1, 389 aa)
  acetoacetyl-CoA + acetyl-CoA + H2O = (3S)-3-hydroxy-3-methylglutaryl-CoA + CoA + H(+)
- HMG1, Hydroxymethylglutaryl-CoA reductase (COG1257; EC 1.1.1.34): MOO44_RS02615 (WP_260116877.1, 416 aa)
  (R)-mevalonate + 2 NADP(+) + CoA = (3S)-3-hydroxy-3-methylglutaryl-CoA + 2 NADPH + 2 H(+)
- ERG12, Mevalonate kinase (COG1577; EC 2.7.1.36): MOO44_RS06950 (WP_260116417.1, 307 aa), MOO44_RS06960 (WP_260116419.1, 370 aa)
  (R)-mevalonate + ATP = (R)-5-phosphomevalonate + ADP + H(+)
- MVD1, Mevalonate pyrophosphate decarboxylase (COG3407; EC 4.1.1.33): MOO44_RS06955 (WP_260116418.1, 328 aa)
  (R)-5-diphosphomevalonate + ATP = isopentenyl diphosphate + ADP + CO2 + phosphate
- LldD, Isopentenyl-diphosphate delta-isomerase (COG1304; EC 5.3.3.2): MOO44_RS06965 (WP_260116420.1, 348 aa)
  isopentenyl diphosphate = dimethylallyl diphosphate
- IspA, Geranylgeranyl pyrophosphate synthase (COG0142; EC 2.5.1.10): MOO44_RS07160 (WP_260116452.1, 294 aa)
  isopentenyl diphosphate + (2E)-geranyl diphosphate = (2E,6E)-farnesyl diphosphate + diphosphate
- IspE, 4-diphosphocytidyl-2-C-methyl-D-erythritol 2-phosphate synthase (COG1947; EC 2.7.1.148): MOO44_RS02575 (WP_260117287.1, 283 aa)
  4-CDP-2-C-methyl-D-erythritol + ATP = 4-CDP-2-C-methyl-D-erythritol 2-phosphate + ADP + H(+)
Not found in this genome: GlpA (COG0578), DAK1 (COG2376), GldA (COG0371), ERG8 (COG3890), Idi (COG1443), Dxr (COG0743), IspD (COG1211), IspF (COG0245), IspG (COG0821), IspH (COG0761)

Pathway or system: Isoprenoid biosynthesis.
